Organism: Desulfonema ishimotonii. Proteins placed by automatic annotation (unreviewed entries).

Sub-pathway: L-homoserine from L-aspartate
Step 1 of 3: aspartate kinase (EC 2.7.2.4). Genes: DENIS_4717 (A0A401G3A3)
  L-aspartate + ATP = 4-phospho-L-aspartate + ADP [RHEA:23776]
Step 2 of 3: aspartate-semialdehyde dehydrogenase (EC 1.2.1.11). Genes: asd (DENIS_3044, A0A401FYN7)
  L-aspartate 4-semialdehyde + phosphate + NADP(+) = 4-phospho-L-aspartate + NADPH + H(+) [RHEA:24284]
Step 3 of 3: homoserine dehydrogenase (EC 1.1.1.3). Genes: DENIS_4619 (A0A401G368)
  L-homoserine + NADP(+) = L-aspartate 4-semialdehyde + NADPH + H(+) [RHEA:15761]

Pathway: L-methionine biosynthesis via de novo pathway (amino-acid biosynthesis) in Desulfonema ishimotonii.
